One subsystem of Komagataella_pastoris (Yeast-Species-GEMs, models), a genome-scale metabolic model of Komagataella pastoris: 71 reactions and 43 genes.

1. 3-methyl-2-oxobutanoate decarboxylase, EC 4.1.1.-, 4.1.1.1, 4.1.1.43, 4.1.1.74
   3-methyl-2-oxobutanoate + H+ -> CO2 + isobutyraldehyde  (cytoplasm)
   Genes: PAS_chr3_0188

2. aldehyde dehydrogenase (isobutyl alcohol, NAD), EC 1.1.1.-, 1.1.1.1, 1.1.1.284
   H+ + isobutyraldehyde + NADH -> isobutanol + NAD  (cytoplasm)
   Genes: PAS_chr2-1_0472 or PAS_chr3_1028

3. aldehyde dehydrogenase (isobutyl alcohol, NADP), EC 1.1.1.2
   H+ + isobutyraldehyde + NADPH -> isobutanol + NADP(+)  (cytoplasm)
   Genes: PAS_chr4_0576 or PAS_chr1-1_0357 or PAS_c157_0001

4. aldehyde dehydrogenase (acetaldehyde, NADP), EC 1.2.1.4
   acetaldehyde + H2O + NADP(+) -> acetate + 2 H+ + NADPH  (cytoplasm)
   Genes: PAS_chr3_0987 or PAS_chr4_0043 or PAS_chr2-1_0853

5. acetyl-CoA synthetase, EC 6.2.1.1
   acetate + ATP + CoA -> acetyl-CoA + AMP + diphosphate  (cytoplasm)
   Genes: PAS_chr3_0403 or PAS_chr2-1_0767

6. aldehyde dehydrogenase (indole-3-acetaldehyde, NADP), EC 1.2.1.4
   H2O + indol-3-ylacetaldehyde + NADP(+) -> 2 H+ + indole-3-acetate + NADPH  (cytoplasm)
   Genes: PAS_chr3_0987 or PAS_chr4_0043 or PAS_chr2-1_0853

7. 3-methyl-2-oxopentanoate decarboxylase, EC 4.1.1.-, 4.1.1.1, 4.1.1.43, 4.1.1.74
   (S)-3-methyl-2-oxopentanoate + H+ -> 2-methylbutanal + CO2  (cytoplasm)
   Genes: PAS_chr3_0188

8. aldehyde dehydrogenase (2-methylbutanol, NAD), EC 1.1.1.-, 1.1.1.1, 1.1.1.284
   2-methylbutanal + H+ + NADH -> 2-methylbutanol + NAD  (cytoplasm)
   Genes: PAS_chr2-1_0472 or PAS_chr3_1028

9. aldehyde dehydrogenase (2-methylbutanol, NADP), EC 1.1.1.-, 1.1.1.2
   2-methylbutanal + H+ + NADPH -> 2-methylbutanol + NADP(+)  (cytoplasm)
   Genes: PAS_chr4_0576 or PAS_chr1-1_0357 or PAS_chr1-1_0360 or PAS_c157_0001

10. 4-methyl-2-oxopentanoate decarboxylase, EC 4.1.1.-
   4-methyl-2-oxopentanoate + H+ -> 3-methylbutanal + CO2  (cytoplasm)
   Genes: PAS_chr3_0188

11. aldehyde dehydrogenase (isoamyl alcohol, NAD), EC 1.1.1.-, 1.1.1.1, 1.1.1.284
   3-methylbutanal + H+ + NADH -> isoamylol + NAD  (cytoplasm)
   Genes: PAS_chr2-1_0472 or PAS_chr3_1028

12. aldehyde dehydrogenase (isoamyl alcohol, NADP), EC 1.1.1.2
   3-methylbutanal + H+ + NADPH -> isoamylol + NADP(+)  (cytoplasm)
   Genes: PAS_chr4_0576 or PAS_chr1-1_0357 or PAS_c157_0001

13. acetyl-CoA synthetase nuclear, EC 6.2.1.1
   acetate + ATP + CoA -> acetyl-CoA + AMP + diphosphate  (nucleus)
   Genes: PAS_chr3_0403 or PAS_chr2-1_0767

14. mitochondrial alcohol dehydrogenase, EC 1.1.1.1
   acetaldehyde + H+ + NADH -> ethanol + NAD  (mitochondrion)
   Genes: PAS_chr2-1_0472

15. aldehyde dehydrogenase (2-methylbutanol, NAD), EC 1.1.1.1
   2-methylbutanal + H+ + NADH -> 2-methylbutanol + NAD  (mitochondrion)
   Genes: PAS_chr2-1_0472

16. aldehyde dehydrogenase (2-phenylethanol, NAD), EC 1.1.1.-, 1.1.1.1, 1.1.1.284
   H+ + NADH + phenylacetaldehyde -> 2-phenylethanol + NAD  (cytoplasm)
   Genes: PAS_chr2-1_0472 or PAS_chr3_1028

17. aldehyde dehydrogenase (2-phenylethanol, NAD), EC 1.1.1.1
   H+ + NADH + phenylacetaldehyde -> 2-phenylethanol + NAD  (mitochondrion)
   Genes: PAS_chr2-1_0472

18. aldehyde dehydrogenase (2-phenylethanol, NADP), EC 1.1.1.2
   H+ + NADPH + phenylacetaldehyde -> 2-phenylethanol + NADP(+)  (cytoplasm)
   Genes: PAS_chr4_0576 or PAS_chr1-1_0357 or PAS_c157_0001

19. aldehyde dehydrogenase (3-aminopropanal, NAD), EC 1.2.1.3
   3-aminopropanal + H2O + NAD -> beta-alanine + 2 H+ + NADH  (cytoplasm)
   Genes: PAS_chr1-4_0064 or PAS_chr2-1_0453

20. aldehyde dehydrogenase (acetylaldehyde, NAD), EC 1.2.1.5
   acetaldehyde + H2O + NAD -> acetate + 2 H+ + NADH  (mitochondrion)
   Genes: PAS_chr3_0987 or PAS_chr4_0043 or PAS_chr2-1_0853

21. acetyl-CoA synthetase, EC 6.2.1.1
   acetate + ATP + CoA -> acetyl-CoA + AMP + diphosphate  (mitochondrion)
   Genes: PAS_chr3_0403 or PAS_chr2-1_0767

22. aldehyde dehydrogenase (acetylaldehyde, NADP), EC 1.2.1.5
   acetaldehyde + H2O + NADP(+) -> acetate + 2 H+ + NADPH  (mitochondrion)
   Genes: PAS_chr3_0987 or PAS_chr4_0043 or PAS_chr2-1_0853

23. aldehyde dehydrogenase (indole-3-acetaldehyde, NAD), EC 1.2.1.5
   H2O + indol-3-ylacetaldehyde + NAD -> 2 H+ + indole-3-acetate + NADH  (mitochondrion)
   Genes: PAS_chr3_0987 or PAS_chr4_0043 or PAS_chr2-1_0853

24. aldehyde dehydrogenase (indole-3-acetaldehyde, NADP), EC 1.2.1.5
   H2O + indol-3-ylacetaldehyde + NADP(+) -> 2 H+ + indole-3-acetate + NADPH  (mitochondrion)
   Genes: PAS_chr3_0987 or PAS_chr4_0043 or PAS_chr2-1_0853

25. aldehyde dehydrogenase (isoamyl alcohol, NAD), EC 1.1.1.1
   3-methylbutanal + H+ + NADH -> isoamylol + NAD  (mitochondrion)
   Genes: PAS_chr2-1_0472

26. aldehyde dehydrogenase (isobutyl alcohol, NAD), EC 1.1.1.1
   H+ + isobutyraldehyde + NADH -> isobutanol + NAD  (mitochondrion)
   Genes: PAS_chr2-1_0472

27. aldehyde dehydrogenase (phenylacetaldehyde, NAD), EC 1.2.1.3
   H2O + NAD + phenylacetaldehyde -> 2 H+ + NADH + phenylacetic acid  (cytoplasm)
   Genes: PAS_chr2-1_0453

28. aldehyde dehydrogenase (tryptophol, NAD), EC 1.1.1.1
   H+ + indol-3-ylacetaldehyde + NADH -> NAD + tryptophol  (mitochondrion)
   Genes: PAS_chr2-1_0472

29. Aminobutyraldehyde dehydrogenase, EC 1.2.1.5
   4-aminobutanal + H2O + NAD -> gamma-aminobutyrate + 2 H+ + NADH  (mitochondrion)
   Genes: PAS_chr3_0987 or PAS_chr4_0043 or PAS_chr2-1_0853

30. D-fructose 1-phosphate D-glyceraldehyde-3-phosphate-lyase, EC 4.1.2.13
   D-fructose 1-phosphate <-> D-glyceraldehyde + dihydroxyacetone phosphate  (cytoplasm)
   Genes: PAS_chr1-1_0072 or PAS_chr1-1_0319

31. fructose-bisphosphate aldolase, EC 4.1.2.13
   D-fructose 1,6-bisphosphate <-> dihydroxyacetone phosphate + glyceraldehyde 3-phosphate  (cytoplasm)
   Genes: PAS_chr1-1_0072 or PAS_chr1-1_0319

32. sedoheptulose 1,7-bisphosphate D-glyceraldehyde-3-phosphate-lyase, EC 4.1.2.13
   sedoheptulose 1,7-bisphosphate <-> D-erythrose 4-phosphate + dihydroxyacetone phosphate  (cytoplasm)
   Genes: PAS_chr1-1_0072 or PAS_chr1-1_0319

33. triose-phosphate isomerase, EC 5.3.1.1
   dihydroxyacetone phosphate <-> glyceraldehyde 3-phosphate  (cytoplasm)
   Genes: PAS_chr3_0951

34. glyceraldehyde-3-phosphate dehydrogenase, EC 1.2.1.12
   glyceraldehyde 3-phosphate + NAD + phosphate <-> 1,3-bisphospho-D-glycerate + H+ + NADH  (cytoplasm)
   Genes: PAS_chr2-1_0437

35. diphosphoglyceromutase, EC 5.4.2.11
   1,3-bisphospho-D-glycerate <-> 2,3-bisphospho-D-glyceric acid + H+  (cytoplasm)
   Genes: PAS_chr3_0826

36. phosphoglycerate kinase, EC 2.7.2.3
   1,3-bisphospho-D-glycerate + ADP <-> 3-phosphonato-D-glycerate(3-) + ATP  (cytoplasm)
   Genes: PAS_chr1-4_0292

37. phosphoglycerate mutase, EC 5.4.2.11
   3-phosphonato-D-glycerate(3-) <-> 2-phospho-D-glyceric acid  (cytoplasm)
   Genes: PAS_chr1-1_0427 or PAS_chr3_0826

38. enolase, EC 4.2.1.11
   2-phospho-D-glyceric acid <-> H2O + phosphoenolpyruvate  (cytoplasm)
   Genes: PAS_chr3_0082

39. pyruvate kinase, EC 2.7.1.40
   ADP + H+ + phosphoenolpyruvate -> ATP + pyruvate  (cytoplasm)
   Genes: PAS_chr2-1_0769

40. pyruvate decarboxylase, EC 4.1.1.-, 4.1.1.1, 4.1.1.43, 4.1.1.74
   H+ + pyruvate -> acetaldehyde + CO2  (cytoplasm)
   Genes: PAS_chr3_0188

41. acetaldehyde condensation, EC 4.1.1.-, 4.1.1.1, 4.1.1.43, 4.1.1.74
   2 acetaldehyde -> (R)-acetoin  (cytoplasm)
   Genes: PAS_chr3_0188

42. pyruvate decarboxylase (acetoin-forming), EC 4.1.1.-, 4.1.1.1, 4.1.1.43, 4.1.1.74
   acetaldehyde + H+ + pyruvate -> (R)-acetoin + CO2  (cytoplasm)
   Genes: PAS_chr3_0188

43. alcohol dehydrogenase, (acetaldehyde to ethanol), EC 1.1.1.1
   acetaldehyde + H+ + NADH -> ethanol + NAD  (cytoplasm)
   Genes: PAS_chr2-1_0472

44. alcohol dehydrogenase (ethanol to acetaldehyde), EC 1.1.1.1
   ethanol + NAD -> acetaldehyde + H+ + NADH  (cytoplasm)
   Genes: PAS_chr2-1_0472

45. acetaldehyde dehydrogenase, EC 1.2.1.3
   acetaldehyde + H2O + NAD -> acetate + H+ + NADH  (cytoplasm)
   Genes: PAS_chr3_0987 or PAS_chr2-1_0453 or PAS_chr4_0043 or PAS_chr2-1_0853 or PAS_chr1-4_0064

46. formaldehyde dehydrogenase, EC 1.1.1.-, 1.1.1.1, 1.1.1.284
   formaldehyde + glutathione + NAD -> H+ + NADH + S-formylglutathione  (cytoplasm)
   Genes: PAS_chr3_1028

47. glycine cleavage system, EC 1.4.4.2, 1.8.1.4, 2.1.2.10
   L-glycine + NAD + THF -> 5,10-methylenetetrahydrofolate + ammonium + CO2 + NADH  (mitochondrion)
   Genes: PAS_FragB_0009 and PAS_chr2-2_0048 and PAS_FragB_0053

48. hexokinase (D-fructose:ATP), EC 2.7.1.1
   ATP + D-fructose -> ADP + D-fructose 6-phosphate + H+  (cytoplasm)
   Genes: PAS_chr1-4_0561

49. glucose-6-phosphate isomerase, EC 5.3.1.9
   D-glucose 6-phosphate <-> D-fructose 6-phosphate  (cytoplasm)
   Genes: PAS_chr3_0456

50. phosphofructokinase, EC 2.7.1.11
   ATP + D-fructose 6-phosphate -> ADP + D-fructose 1,6-bisphosphate + H+  (cytoplasm)
   Genes: PAS_chr2-1_0402 or PAS_chr1-4_0047

51. fructose-bisphosphatase, EC 3.1.3.11
   D-fructose 1,6-bisphosphate + H2O -> D-fructose 6-phosphate + phosphate  (cytoplasm)
   Genes: PAS_chr3_0868

52. hexokinase (D-glucose:ATP), EC 2.7.1.1, 2.7.1.2
   ATP + D-glucose -> ADP + D-glucose 6-phosphate + H+  (cytoplasm)
   Genes: PAS_chr4_0624 or PAS_chr1-4_0561

53. phosphoglucomutase, EC 5.4.2.2
   D-glucose 6-phosphate <-> D-glucose 1-phosphate  (cytoplasm)
   Genes: PAS_chr1-4_0264

54. hexokinase (D-mannose:ATP), EC 2.7.1.1
   ATP + D-mannose -> ADP + D-mannose 6-phosphate + H+  (cytoplasm)
   Genes: PAS_chr1-4_0561

55. indole-3-pyruvate decarboxylase, EC 4.1.1.-, 4.1.1.1, 4.1.1.43, 4.1.1.74
   H+ + indole-3-pyruvate -> CO2 + indol-3-ylacetaldehyde  (cytoplasm)
   Genes: PAS_chr3_0188

56. aldehyde dehydrogenase (tryptophol, NAD), EC 1.1.1.-, 1.1.1.1, 1.1.1.284
   H+ + indol-3-ylacetaldehyde + NADH -> NAD + tryptophol  (cytoplasm)
   Genes: PAS_chr2-1_0472 or PAS_chr3_1028

57. phosphoenolpyruvate carboxykinase, EC 4.1.1.49
   ATP + oxaloacetate -> ADP + CO2 + phosphoenolpyruvate  (cytoplasm)
   Genes: PAS_FragB_0061

58. phosphopentomutase, EC 5.4.2.2, 5.4.2.7
   alpha-D-ribose 1-phosphate(2-) <-> ribose-5-phosphate  (cytoplasm)
   Genes: PAS_chr1-4_0264 or PAS_chr2-1_0772

59. pyruvate dehydrogenase, EC 1.2.4.1, 1.8.1.4, 2.3.1.12
   CoA + NAD + pyruvate -> acetyl-CoA + CO2 + NADH  (mitochondrion)
   Genes: PAS_chr1-4_0593 and PAS_chr2-2_0294 and PAS_chr2-2_0048 and PAS_chr1-4_0254 and PAS_chr1-1_0050

60. tetrahydrofolate aminomethyltransferase, EC 1.4.4.2, 1.8.1.4, 2.1.2.10
   5,10-methenyl-THF + H2O -> 5-formyltetrahydrofolic acid + H+  (mitochondrion)
   Genes: PAS_FragB_0009 and PAS_chr2-2_0048 and PAS_FragB_0053

61. UDPglucose 4-epimerase, EC 5.1.3.2, 5.1.3.3
   UDP-D-glucose <-> UDP-D-galactose  (cytoplasm)
   Genes: Komagataella_pastoris@Seq_801

62. glycine-cleavage complex (lipoamide), EC 1.4.4.2, 1.8.1.4, 2.1.2.10
   H+ + L-glycine + lipoamide -> CO2 + S(8)-aminomethyldihydrolipoamide  (mitochondrion)
   Genes: PAS_FragB_0009 and PAS_chr2-2_0048 and PAS_FragB_0053

63. glycine-cleavage system (lipoamide), EC 1.4.4.2, 1.8.1.4, 2.1.2.10
   S(8)-aminomethyldihydrolipoamide + THF -> 5,10-methylenetetrahydrofolate + ammonium + dihydrolipoamide  (mitochondrion)
   Genes: PAS_FragB_0009 and PAS_chr2-2_0048 and PAS_FragB_0053

64. glycine-cleavage complex (lipoamide), EC 1.2.4.2, 1.4.4.2, 1.8.1.4, 2.1.2.10, 2.3.1.61
   dihydrolipoamide + NAD -> H+ + lipoamide + NADH  (mitochondrion)
   Genes: PAS_chr1-3_0094 and PAS_chr2-2_0048 and PAS_chr2-1_0089

65. oxoglutarate dehydrogenase (lipoamide), EC 1.2.4.2, 1.8.1.4, 2.3.1.61
   2-oxoglutarate + H+ + lipoamide -> CO2 + S(8)-succinyldihydrolipoamide  (mitochondrion)
   Genes: PAS_chr1-3_0094 and PAS_chr2-2_0048 and PAS_chr2-1_0089

66. oxoglutarate dehydrogenase (dihydrolipoamide S-succinyltransferase), EC 1.2.4.2, 1.8.1.4, 2.3.1.61
   CoA + S(8)-succinyldihydrolipoamide -> dihydrolipoamide + succinyl-CoA  (mitochondrion)
   Genes: PAS_chr1-3_0094 and PAS_chr2-2_0048 and PAS_chr2-1_0089

67. glycine-cleavage complex (lipoylprotein), EC 1.4.4.2, 1.8.1.4, 2.1.2.10
   H+ + L-glycine + lipoylprotein -> CO2 + S(8)-aminomethyldihydrolipoylprotein  (mitochondrion)
   Genes: PAS_FragB_0009 and PAS_chr2-2_0048 and PAS_FragB_0053

68. glycine-cleavage complex (lipoylprotein), EC 1.4.4.2, 1.8.1.4, 2.1.2.10
   S(8)-aminomethyldihydrolipoylprotein + THF -> 5,10-methylenetetrahydrofolate + ammonium + dihydrolipoylprotein  (mitochondrion)
   Genes: PAS_FragB_0009 and PAS_chr2-2_0048 and PAS_FragB_0053

69. glycine-cleavage complex (lipoylprotein), EC 1.4.4.2, 1.8.1.4, 2.1.2.10
   dihydrolipoylprotein + NAD -> H+ + lipoylprotein + NADH  (mitochondrion)
   Genes: PAS_FragB_0009 and PAS_chr2-2_0048 and PAS_FragB_0053

70. phosphofructokinase (s7p), EC 2.7.1.11
   ATP + sedoheptulose 7-phosphate -> ADP + H+ + sedoheptulose 1,7-bisphosphate  (cytoplasm)
   Genes: PAS_chr2-1_0402 or PAS_chr1-4_0047

71. sedoheptulose bisphosphatase, EC 3.1.3.37
   sedoheptulose 1,7-bisphosphate -> phosphate + sedoheptulose 7-phosphate  (cytoplasm)
   Genes: PAS_chr2-2_0177

Subsystem: Glycolysis